UDP-N-acetyl-alpha-D-glucosamine biosynthesis in Ethanoligenens harbinense YUAN-3

Class: Nucleotide-sugar biosynthesis. Proteins placed by automatic annotation (unreviewed entries).

Sub-pathway: UDP-N-acetyl-alpha-D-glucosamine from N-acetyl-alpha-D-glucosamine 1-phosphate
Step 1 of 1: UDP-N-acetylglucosamine diphosphorylase (EC 2.7.7.23); glucosamine-1-phosphate N-acetyltransferase (EC 2.3.1.157). Genes: glmU (Ethha_2083, E6U3K0)
  N-acetyl-alpha-D-glucosamine 1-phosphate + UTP + H(+) = UDP-N-acetyl-alpha-D-glucosamine + diphosphate [RHEA:13509]
  alpha-D-glucosamine 1-phosphate + acetyl-CoA = N-acetyl-alpha-D-glucosamine 1-phosphate + CoA + H(+) [RHEA:13725]
